Organism: Sequoiadendron giganteum
Source: MapMan bin assignment (PLAZA 5.0)

Genes assigned to this bin (6):
SEGI_21269 SEGI_18816 SEGI_06015 SEGI_10721 SEGI_02968 SEGI_31310

MapMan bin: Protein biosynthesis > aminoacyl-tRNA synthetase activities > aspartate-tRNA ligase
Identifier: 17.2.4
Parent bin: Protein biosynthesis > aminoacyl-tRNA synthetase activities
